# Quorum sensing - Enterobacter chuandaensis
KEGG pathway echu02024
Organism: Enterobacter chuandaensis (Prokaryotes > Bacteria > Enterobacteria > Enterobacter)
Genes are placed on KEGG's reference pathway by orthology. The organism may not use every step.
Only part of this genome's gene assignments is listed here.
Class: Cellular Processes > Cellular community - prokaryotes

[Interactions and regulation (reference wiring, genes placed by orthology)]
qseC activates qseB, kdpE and glrR by phosphorylation.
qseB induces expression of flhD and flhC.
qseE activates glrR by phosphorylation.
crp induces expression of zur.

[Genes]
ribA (RQP59_11795): GTP cyclohydrolase II [K01497; EC 3.5.4.25]
aroG (RQP59_06835): 3-deoxy-7-phosphoheptulonate synthase [K01626; EC 2.5.1.54]
aroH (RQP59_09545): 3-deoxy-7-phosphoheptulonate synthase [K01626; EC 2.5.1.54]
aroF (RQP59_17955): 3-deoxy-7-phosphoheptulonate synthase [K01626; EC 2.5.1.54]
fadD (RQP59_11020): long-chain-fatty-acid---CoA ligase [K01897; EC 6.2.1.3]
livG (RQP59_01405): (GenBank) high-affinity branched-chain amino acid ABC transporter ATP-binding protein LivG [K01995]
RQP59_14615: ATP-binding cassette domain-containing protein [K01995]
livF (RQP59_01410): (GenBank) high-affinity branched-chain amino acid ABC transporter ATP-binding protein LivF [K01996]
RQP59_14620: ABC transporter ATP-binding protein [K01996]
livH (RQP59_01395): (GenBank) high-affinity branched-chain amino acid ABC transporter permease LivH [K01997]
RQP59_14605: branched-chain amino acid ABC transporter permease LivH [K01997]
RQP59_01400: high-affinity branched-chain amino acid ABC transporter permease LivM [K01998]
livM (RQP59_14610): (GenBank) high-affinity branched-chain amino acid ABC transporter permease LivM [K01998]
livJ (RQP59_01380): (GenBank) branched chain amino acid ABC transporter substrate-binding protein LivJ [K01999]
livK (RQP59_01390): (GenBank) high-affinity branched-chain amino acid ABC transporter substrate-binding protein LivK [K01999]
RQP59_14600: branched-chain amino acid ABC transporter substrate-binding protein [K01999]
RQP59_04785: ABC transporter ATP-binding protein [K02031]
RQP59_12605: ABC transporter ATP-binding protein [K02031]
RQP59_04790: ATP-binding cassette domain-containing protein [K02032]
RQP59_12600: ABC transporter ATP-binding protein [K02032]
RQP59_04800: ABC transporter permease [K02033]
RQP59_12615: ABC transporter permease [K02033]
RQP59_04805: ABC transporter permease [K02034]
ddpC (RQP59_12610): (GenBank) D,D-dipeptide ABC transporter permease [K02034]
RQP59_04795: ABC transporter substrate-binding protein [K02035]
RQP59_12620: ABC transporter substrate-binding protein [K02035]
RQP59_12195: ABC transporter ATP-binding protein [K02052]
RQP59_12205: ABC transporter permease [K02053]
RQP59_12200: ABC transporter permease [K02054]
ydcS (RQP59_12190): (GenBank) putative ABC transporter substrate-binding protein YdcS [K02055]
flhC (RQP59_14515): flagellar transcriptional activator FlhC [K02402]
flhC (RQP59_15000): flagellar transcriptional activator FlhC [K02402]
flhD (RQP59_14520): flagellar transcriptional activator FlhD [K02403]
flhD (RQP59_15005): flagellar transcriptional activator FlhD [K02403]
secA (RQP59_04155): preprotein translocase subunit SecA [K03070; EC 7.4.2.8]
secB (RQP59_00690): preprotein translocase subunit SecB [K03071]
secE (RQP59_01030): preprotein translocase subunit SecE [K03073]
secG (RQP59_20800): preprotein translocase subunit SecG [K03075]
secY (RQP59_21545): preprotein translocase subunit SecY [K03076]
ffh (RQP59_18010): signal recognition particle subunit SRP54 [K03106; EC 3.6.5.4]
ftsY (RQP59_01355): fused signal recognition particle receptor [K03110]
yajC (RQP59_05170): preprotein translocase subunit YajC [K03210]
yidC (RQP59_23725): YidC/Oxa1 family membrane protein insertase [K03217]
hfq (RQP59_02385): host factor-I protein [K03666]
qseC (RQP59_19830): two-component system, OmpR family, sensor histidine kinase QseC [K07645; EC 2.7.13.3]
qseB (RQP59_19825): two-component system, OmpR family, response regulator QseB [K07666]
kdpE (RQP59_06610): two-component system, OmpR family, KDP operon response regulator KdpE [K07667]
qseE (RQP59_17725): two-component system, NtrC family, sensor histidine kinase GlrK [K07711; EC 2.7.13.3]
glrR (RQP59_17715): two-component system, NtrC family, response regulator GlrR [K07715]
rcsA (RQP59_14825): LuxR family transcriptional regulator, capsular biosynthesis positive transcription factor [K07781]
sdiA (RQP59_14670): LuxR family transcriptional regulator, quorum-sensing system regulator SdiA [K07782]
lsrF (RQP59_20415): 3-hydroxy-5-phosphonooxypentane-2,4-dione thiolase [K08321; EC 2.3.1.245]
zur (RQP59_01505): Fur family transcriptional regulator, zinc uptake regulator [K09823]
RQP59_12265: DMT family transporter [K09936]
RQP59_13335: DMT family transporter [K09936]
RQP59_13340: DMT family transporter [K09936]
RQP59_13435: DMT family transporter [K09936]
lsrB (RQP59_20420): (GenBank) autoinducer 2 ABC transporter substrate-binding protein LsrB [K10555]
lsrC (RQP59_20430): (GenBank) autoinducer 2 ABC transporter permease LsrC [K10556]
lsrD (RQP59_20425): (GenBank) autoinducer 2 ABC transporter permease LsrD [K10557]
lsrA (RQP59_20435): (GenBank) autoinducer 2 ABC transporter ATP-binding protein LsrA [K10558]
oppF (RQP59_11625): (GenBank) murein tripeptide/oligopeptide ABC transporter ATP-binding protein OppF [K10823]
crp (RQP59_21765): CRP/FNR family transcriptional regulator, cyclic AMP receptor protein [K10914]
lsrK (RQP59_20445): autoinducer-2 kinase [K11216; EC 2.7.1.189]
ribD (RQP59_05210): diaminohydroxyphosphoribosylaminopyrimidine deaminase / 5-amino-6-(5-phosphoribosylamino)uracil reductase [K11752; EC 3.5.4.26, 1.1.1.193]
pdeR (RQP59_11840): c-di-GMP phosphodiesterase Gmr [K14051; EC 3.1.4.52]
RQP59_08135: ABC transporter substrate-binding protein [K15580]
oppA (RQP59_11605): (GenBank) oligopeptide ABC transporter substrate-binding protein OppA [K15580]
RQP59_12030: peptide ABC transporter substrate-binding protein [K15580]
oppB (RQP59_11610): (GenBank) oligopeptide ABC transporter permease OppB [K15581]
oppC (RQP59_11615): (GenBank) oligopeptide ABC transporter permease OppC [K15582]
RQP59_11620: ABC transporter ATP-binding protein [K15583]
RQP59_13290: efflux transporter outer membrane subunit [K18139]
mdtQ (RQP59_16030): (GenBank) multidrug resistance outer membrane protein MdtQ [K18139]
